EMBL GEMs Brevibacterium album DSM 18261: Nitrogen metabolism
Organism: Brevibacterium album DSM 18261
8 reactions and 8 genes.
The model file names no subsystems; reactions are grouped by the subsystem or pathway that their identifiers have in BiGG, VMH, KEGG or MetaCyc, so a group may be only a fragment of its pathway.

1. Allantoinase (ALLTN), EC 3.5.2.5
   Allantoin + H2O => Allantoate + H+  (cytosol)
   Genes: WP_029088422.1 or WP_029089299.1 or WP_051297573.1 or WP_084499523.1

2. GLYCL 2 (GLYCL_2), EC 2.1.2.10
   CO2 + 5,10-Methylenetetrahydrofolate + NADH + Ammonium => Glycine + NAD+ + 5,6,7,8-Tetrahydrofolate  (cytosol)
   Genes: WP_029089515.1 or WP_084499663.1

3. Carboxylic acid dissociation (H2CO3D)
   CO2 + H2O <=> Carbonic acid  (cytosol)
   Genes: WP_051297939.1

4. Nitric oxide dioxygenase (NODOx), EC 1.14.12.17
   NADH + 2 Nitric oxide + 2 O2 => H+ + NAD+ + 2 Nitrate  (cytosol)
   Genes: WP_029088264.1

5. Nitric oxide dioxygenase (NODOy), EC 1.14.12.17
   NADPH + 2 Nitric oxide + 2 O2 => H+ + NADP+ + 2 Nitrate  (cytosol)
   Genes: WP_029088264.1

6. Nitrite Reductase (Ubiquinole-8, periplasm) (NTRIR3pp)
   3 Ubiquinol-8 [cytosol] + 2 H+ [periplasm] + Nitrite [periplasm] => 3 Ubiquinone-8 [cytosol] + 2 H2O [periplasm] + Ammonium [periplasm]

7. Nitrite Reductase (Menaquinole-8, periplasm) (NTRIR4pp)
   3 Menaquinol 8 [cytosol] + 2 H+ [periplasm] + Nitrite [periplasm] => 3 Menaquinone 8 [cytosol] + 2 H2O [periplasm] + Ammonium [periplasm]

8. Ureidoglycolate hydrolase (UGLYCH), EC 3.5.3.19
   2 H+ + H2O + (-)-Ureidoglycolate => CO2 + Glyoxylate + 2 Ammonium  (cytosol)